Vitamin B6 metabolism in Shigella sonnei FDAARGOS 128
Subsystem of AGORA2 Shigella sonnei FDAARGOS 128, a genome-scale metabolic model of Shigella sonnei FDAARGOS 128, version 2.01. It holds 13 reactions and 11 genes.

1. Erythrose 4-phosphate dehydrogenase (E4PD), EC 1.2.1.72
   D-Erythrose 4-phosphate + H2O + NAD+ <=> 4-Phospho-D-erythronate + 2 H+ + NADH  (cytosol)
   Genes: (Shigella_sonnei_FDAARGOS_128__.RAST.CDS.2348 or Shigella_sonnei_FDAARGOS_128__.RAST.CDS.1900) or Shigella_sonnei_FDAARGOS_128__.RAST.CDS.386
   MetaNetX MNXR1822

2. Erythronate 4-phosphate (4per) dehydrogenase (PERD), EC 1.1.1.290
   4-Phospho-D-erythronate + NAD+ <=> H+ + NADH + 2-Oxo-3-hydroxy-4-phosphobutanoate  (cytosol)
   Genes: Shigella_sonnei_FDAARGOS_128__.RAST.CDS.1150
   MetaNetX MNXR4160

3. O-Phospho-4-hydroxy-L-threonine:2-oxoglutarate aminotransferase (OHPBAT), EC 2.6.1.52
   L-glutamate + 2-Oxo-3-hydroxy-4-phosphobutanoate <=> 2-Oxoglutarate + O-Phospho-4-hydroxy-L-threonine  (cytosol)
   Genes: Shigella_sonnei_FDAARGOS_128__.RAST.CDS.2885
   MetaNetX MNXR32039

4. 4-Hydroxy-L-threonine synthase (4HTHRS), EC 4.2.3.1
   H2O + O-Phospho-4-hydroxy-L-threonine => 4-Hydroxy-L-threonine + phosphate  (cytosol)
   Genes: Shigella_sonnei_FDAARGOS_128__.RAST.CDS.3852
   MetaNetX MNXR239

5. NAD-dependent threonine 4-phosphate dehydrogenase (PHTHRDH), EC 1.1.1.262
   NAD+ + O-Phospho-4-hydroxy-L-threonine <=> 2-Amino-3-oxo-4-phosphonooxybutyrate + H+ + NADH  (cytosol)
   Genes: Shigella_sonnei_FDAARGOS_128__.RAST.CDS.3791
   MetaNetX MNXR85368

6. pyridoxine 5-phosphate synthase (PDX5PSYN), EC 2.6.99.2
   3-Amino-2-oxopropyl phosphate + 1-deoxy-D-xylulose 5-phosphate => 2 H2O + H+ + Pyridoxine 5-phosphate + phosphate  (cytosol)
   Genes: Shigella_sonnei_FDAARGOS_128__.RAST.CDS.799
   MetaNetX MNXR8716

7. Pyridoxine 5-Phosphate Oxidase (PDX5PO), EC 1.4.3.5
   O2 + Pyridoxine 5-phosphate => Hydrogen peroxide + Pyridoxal 5-phosphate  (cytosol)
   Genes: Shigella_sonnei_FDAARGOS_128__.RAST.CDS.2202
   MetaNetX MNXR4138

8. pyridoxine 5-phosphate oxidase (anaerboic (PDX5PO2), EC 1.4.3.5
   NAD+ + Pyridoxine 5-phosphate => H+ + NADH + Pyridoxal 5-phosphate  (cytosol)

9. Pyridoxine biosynthesis glutamine amidotransferase (PLPS), EC 2.4.2.-
   Glyceraldehyde 3-phosphate + L-glutamine + D-ribulose 5-phosphate(2-) => L-glutamate + 3 H2O + H+ + phosphate + Pyridoxal 5-phosphate  (cytosol)
   MetaNetX MNXR79873

10. Pyridoxamine Kinase (PYDAMK), EC 2.7.1.35
   ATP + Pyridoxamine => ADP + H+ + Pyridoxamine 5-phosphate  (cytosol)
   Genes: Shigella_sonnei_FDAARGOS_128__.RAST.CDS.2200 or Shigella_sonnei_FDAARGOS_128__.RAST.CDS.999
   Rhea 25107; KEGG R02493; MetaNetX MNXR103357

11. Pyridoxamine 5-Phosphate Oxidase (PYAM5POr), EC 1.4.3.5
   H2O + O2 + Pyridoxamine 5-phosphate => Hydrogen peroxide + Ammonium + Pyridoxal 5-phosphate  (cytosol)
   Genes: Shigella_sonnei_FDAARGOS_128__.RAST.CDS.2202
   MetaNetX MNXR84084

12. Pyridoxal Kinase (PYDXK), EC 2.7.1.35
   ATP + Pyridoxal => ADP + H+ + Pyridoxal 5-phosphate  (cytosol)
   Genes: Shigella_sonnei_FDAARGOS_128__.RAST.CDS.999 or Shigella_sonnei_FDAARGOS_128__.RAST.CDS.2200
   Rhea 10227; KEGG R00174; MetaNetX MNXR103361

13. Pyridoxine Kinase (PYDXNK), EC 2.7.1.35
   ATP + Pyridoxine => ADP + H+ + Pyridoxine 5-phosphate  (cytosol)
   Genes: Shigella_sonnei_FDAARGOS_128__.RAST.CDS.999 or Shigella_sonnei_FDAARGOS_128__.RAST.CDS.2200
   Rhea 25111; KEGG R01909; MetaNetX MNXR103362

Genes: Shigella_sonnei_FDAARGOS_128__.RAST.CDS.3852, Shigella_sonnei_FDAARGOS_128__.RAST.CDS.2348, Shigella_sonnei_FDAARGOS_128__.RAST.CDS.1900, Shigella_sonnei_FDAARGOS_128__.RAST.CDS.386, Shigella_sonnei_FDAARGOS_128__.RAST.CDS.2885, Shigella_sonnei_FDAARGOS_128__.RAST.CDS.2202, Shigella_sonnei_FDAARGOS_128__.RAST.CDS.799, Shigella_sonnei_FDAARGOS_128__.RAST.CDS.1150, Shigella_sonnei_FDAARGOS_128__.RAST.CDS.3791, Shigella_sonnei_FDAARGOS_128__.RAST.CDS.2200, Shigella_sonnei_FDAARGOS_128__.RAST.CDS.999